O-Antigen nucleotide sugar biosynthesis - Allosaccharopolyspora coralli
KEGG pathway sace00541
Organism: Allosaccharopolyspora coralli (Prokaryotes > Bacteria > Actinomycetota > Allosaccharopolyspora)
The steps and any description are KEGG's general ones. This genome's genes are matched to them by orthology.
Class: Metabolism > Glycan biosynthesis and metabolism

The O-antigen is a repetitive glycan polymer with a repeat unit of two to six sugar residues, and comprises the outermost and immunogenic domain of the lipopolysaccharide (map00540). Most of the sugar residues are derived from nucleotide sugars and the genes for their biosynthesis seem to be well conserved among Gram-negative bacterial species. They include UDP-sugars synthesized from Glc-1P via UDP-Glc or from GlcNAc-1P via UDP-GlcNAc, GDP-sugars synthesized from Fru-6P via GDP-Man, and dTDP-sugars and CDP-sugars synthesized from Glc-1P via dTDP-Glc and CDP-Glc, respectively. CMP-sugars are also synthesized from UDP-GlcNAc. The O-antigen nucleotide sugar biosynthesis genes often form gene clusters with glycosyltransferase genes and other processing genes such as for translocation and polymerization.

dTDP-L-Rha biosynthesis, Glc-1P => dTDP-L-Rha (module M00793, partly present)
1. D-Glucose 1-phosphate => dTDP-glucose. dTTP + D-Glucose 1-phosphate <=> Diphosphate + dTDP-glucose (R02328, EC 2.7.7.24). Catalysed by glucose-1-phosphate thymidylyltransferase: rfbA (GIY23_20700).
2. dTDP-glucose => dTDP-4-oxo-6-deoxy-D-glucose. dTDP-glucose <=> dTDP-4-oxo-6-deoxy-D-glucose + H2O (R06513, EC 4.2.1.46). Catalysed by dTDP-glucose 4,6-dehydratase: rfbB (GIY23_18900).
3. dTDP-4-oxo-6-deoxy-D-glucose => dTDP-4-dehydro-beta-L-rhamnose. Reaction R06514. No gene is listed for this step.
4. dTDP-4-dehydro-beta-L-rhamnose => dTDP-L-rhamnose. dTDP-L-rhamnose + NADP+ <=> dTDP-4-dehydro-beta-L-rhamnose + NADPH + H+ (R02777, EC 1.1.1.133). Catalysed by dTDP-4-dehydrorhamnose reductase: rfbD (GIY23_18895).

Further reactions
UDP-glucose => UDP-glucuronate. UDP-glucose + H2O + 2 NAD+ <=> UDP-glucuronate + 2 NADH + 2 H+ (R00286, EC 1.1.1.22). Catalysed by UDPglucose 6-dehydrogenase: GIY23_00315.
UDP-N-acetyl-2-amino-2-deoxy-D-glucuronate => UDP-2-acetamido-2-deoxy-alpha-D-ribo-hex-3-uluronate. UDP-N-acetyl-2-amino-2-deoxy-D-glucuronate + NAD+ <=> UDP-2-acetamido-2-deoxy-alpha-D-ribo-hex-3-uluronate + NADH + H+ (R10140, EC 1.1.1.335). Catalysed by UDP-N-acetyl-2-amino-2-deoxyglucuronate dehydrogenase: GIY23_12090.
D-Glucose 1-phosphate <=> UDP-glucose. UTP + D-Glucose 1-phosphate <=> Diphosphate + UDP-glucose (R00289, EC 2.7.7.9). Catalysed by UTP--glucose-1-phosphate uridylyltransferase: GIY23_02980.
N-Acetyl-alpha-D-glucosamine 1-phosphate => UDP-N-acetyl-alpha-D-glucosamine. UTP + N-Acetyl-alpha-D-glucosamine 1-phosphate <=> Diphosphate + UDP-N-acetyl-alpha-D-glucosamine (R00416, EC 2.7.7.23). Catalysed by bifunctional UDP-N-acetylglucosamine pyrophosphorylase / glucosamine-1-phosphate N-acetyltransferase: glmU (GIY23_03170).

Other genes on the map
GIY23_15865: NAD-dependent epimerase/dehydratase family protein [K01784; EC 5.1.3.2]
galE (GIY23_07960): UDP-glucose 4-epimerase GalE [K01784; EC 5.1.3.2]
GIY23_21000: NAD-dependent epimerase/dehydratase family protein [K01784; EC 5.1.3.2]
glf (GIY23_00675): UDP-galactopyranose mutase [K01854; EC 5.4.99.9]
manA (GIY23_18760): mannose-6-phosphate isomerase, class I [K01809; EC 5.3.1.8]
GIY23_19250: phospho-sugar mutase [K01840; EC 5.4.2.8]
GIY23_18775: phosphomannomutase/phosphoglucomutase [K01840; EC 5.4.2.8]

Compounds on the reference map, across all species
UDP-glucose; UDP-N-acetyl-alpha-D-glucosamine; UDP-alpha-D-galactose; D-Fructose 6-phosphate; GDP-mannose; D-Glucose 1-phosphate; CMP-N-acetylneuraminate; UDP-glucuronate; UDP-N-acetyl-D-galactosamine; N-Acetylneuraminate; D-Mannose 6-phosphate; GDP-L-fucose; CDP-glucose; UDP-D-galacturonate; D-Mannose 1-phosphate; N-Acetyl-D-mannosamine; dTDP-4-dehydro-beta-L-rhamnose; dTDP-glucose; UDP-N-acetyl-D-mannosamine; CDP-4-dehydro-6-deoxy-D-glucose; GDP-4-dehydro-6-deoxy-D-mannose; CDP-abequose; UDP-L-iduronate; GDP-6-deoxy-D-talose; GDP-6-deoxy-D-mannose; dTDP-6-deoxy-beta-L-talose; dTDP-L-rhamnose; CDP-3,6-dideoxy-D-glucose; CDP-3,6-dideoxy-D-mannose; UDP-alpha-D-galactofuranose; dTDP-4-amino-4,6-dideoxy-D-glucose; CDP-4-dehydro-3,6-dideoxy-D-glucose; dTDP-4-amino-4,6-dideoxy-D-galactose; N-Acetyl-alpha-D-glucosamine 1-phosphate; UDP-N-acetyl-2-amino-2-deoxy-D-glucuronate; UDP-2-acetamido-4-dehydro-2,6-dideoxyglucose; UDP-2-acetamido-4-amino-2,4,6-trideoxy-alpha-D-glucose; dTDP-4-acetamido-4,6-dideoxy-D-glucose; UDP-N-acetyl-D-mannosaminouronate; dTDP-D-fucose; dTDP-4-oxo-6-deoxy-D-glucose; dTDP-3-oxo-6-deoxy-D-glucose; dTDP-3-amino-3,6-dideoxy-D-glucose; UDP-N-acetyl-D-galactosaminuronic acid; CDP-4-dehydro-3,6-dideoxy-D-glucose epimer; CDP-ascarylose; UDP-2,3-diacetamido-2,3-dideoxy-alpha-D-glucuronate; UDP-2,3-diacetamido-2,3-dideoxy-alpha-D-mannuronate; UDP-2-acetamido-2,6-dideoxy-beta-L-arabino-hexos-4-ulose; dTDP-3-amino-3,6-dideoxy-alpha-D-galactopyranose; dTDP-3-dehydro-6-deoxy-alpha-D-galactopyranose; UDP-4-amino-4,6-dideoxy-N-acetyl-beta-L-altrosamine; UDP-2,4-bis(acetamido)-2,4,6-trideoxy-beta-L-altropyranose; 2,4-Bis(acetamido)-2,4,6-trideoxy-beta-L-altropyranose; Pseudaminic acid; CMP-pseudaminic acid; dTDP-3-acetamido-3,6-dideoxy-alpha-D-galactopyranose; UDP-2-acetamido-3-amino-2,3-dideoxy-alpha-D-glucuronate; UDP-2-acetamido-2-deoxy-alpha-D-ribo-hex-3-uluronate; dTDP-4-acetamido-4,6-dideoxy-alpha-D-galactose; GDP-4-dehydro-3,6-dideoxy-alpha-D-mannose; GDP-beta-L-colitose; GDP-4-amino-4,6-dideoxy-alpha-D-mannose; GDP-4-acetamido-4,6-dideoxy-alpha-D-mannose; dTDP-alpha-D-fucofuranose; UDP-2-acetamido-2,6-dideoxy-beta-L-talose; UDP-2-acetamido-2,6-dideoxy-beta-L-lyxo-4-hexulose; UDP-N-acetyl-beta-L-fucosamine; UDP-2-acetamido-2-deoxy-alpha-D-galacturonamide; UDP-2,3-dideoxy-2-acetamido-3-acetamidino-alpha-D-mannuronic acid; UDP-2-acetamido-4-(D-alanylamino)-2,4,6-trideoxy-alpha-D-glucopyranose; UDP-2-acetamido-4-(D-alanylamino)-2,4,6-trideoxy-alpha-D-mannopyranose; 2-Acetamido-4-(D-alanylamino)-2,4,6-trideoxy-D-mannopyranose; 5-N-Acetyl-7-N-(D-alanyl)-legionaminic acid; CMP-5-N-acetyl-7-N-(D-alanyl)-legionaminic acid; UDP-2,4-diacetamido-2,4,6-trideoxy-beta-L-idose; UDP-2,4-diacetamido-2,4,6-trideoxy-beta-L-gulose; 2,4-Diacetamido-2,4,6-trideoxy-beta-L-gulose; 5,7-Diacetamido-3,5,7,9-tetradeoxy-L-glycero-D-galacto-non-2-ulosonic acid; CMP-5,7-diacetamido-3,5,7,9-tetradeoxy-L-glycero-D-galacto-non-2-ulosonic acid; dTDP-3-acetamido-3,6-dideoxy-alpha-D-glucose; UDP-2-acetamido-2,6-dideoxy-beta-L-mannose; UDP-2-acetamido-2,6-dideoxy-beta-L-glucose; UDP-2-acetamido-2,6-dideoxy-alpha-D-galactose; UDP-2-acetamido-2,6-dideoxy-alpha-D-glucose; UDP-2,6-dideoxy-2-acetamidino-beta-L-galactose; UDP-4-amino-4,6-dideoxy-N-acetyl-beta-L-idosamine; GDP-N-formyl-alpha-D-perosamine; UDP-2-acetamido-4-amino-2,4,6-trideoxy-D-galactose; UDP-2-acetamido-2-deoxy-L-altruronic acid

Related pathways
Amino sugar and nucleotide sugar metabolism
